Organism: Salix purpurea
Source: PlantRegMap
Method: promoter motif matches that lie in conserved elements or pass the FunTFBS conservation filter

Targets with a functional binding site (FunTFBS) (8):
SapurV1A.0002s1210 SapurV1A.0033s0520 SapurV1A.0138s0130 SapurV1A.0180s0140 SapurV1A.0329s0060 SapurV1A.0386s0020 SapurV1A.0596s0130 SapurV1A.1220s0080

Targets with a motif in a conserved element (50):
SapurV1A.0181s0260, SapurV1A.1685s0040, SapurV1A.0052s0460, SapurV1A.0110s0150, SapurV1A.0198s0330, SapurV1A.2374s0030, SapurV1A.0029s0440, SapurV1A.0078s0130, SapurV1A.0433s0170, SapurV1A.0093s0630, SapurV1A.0107s0050, SapurV1A.0544s0290, SapurV1A.0041s0360, SapurV1A.0186s0210, SapurV1A.2600s0030, SapurV1A.0091s0100, SapurV1A.0034s0640, SapurV1A.1471s0010, SapurV1A.0762s0170, SapurV1A.0226s0070, SapurV1A.0130s0180, SapurV1A.0015s0350, SapurV1A.0111s0190, SapurV1A.0018s0320, SapurV1A.0005s0050,
SapurV1A.0163s0370, SapurV1A.2631s0030, SapurV1A.2838s0020, SapurV1A.1233s0100, SapurV1A.0330s0190, SapurV1A.1257s0090, SapurV1A.0027s0590, SapurV1A.0078s0060, SapurV1A.1138s0030, SapurV1A.0864s0080, SapurV1A.2684s0040, SapurV1A.1144s0120, SapurV1A.0283s0270, SapurV1A.4122s0010, SapurV1A.0382s0100, SapurV1A.0470s0270, SapurV1A.0801s0100, SapurV1A.0289s0290, SapurV1A.0574s0020, SapurV1A.1412s0060, SapurV1A.0805s0090, SapurV1A.0002s0970, SapurV1A.0604s0280, SapurV1A.1176s0180, SapurV1A.1255s0090

Regulon: SapurV1A.1601s0030 targets
